Organism: Hymenobacter daecheongensis DSM 21074. Proteins placed by automatic annotation (unreviewed entries).

Sub-pathway: GMP from XMP (L-Gln route)
Step 1 of 1: GMP synthase (glutamine-hydrolyzing) (EC 6.3.5.2). Genes: guaA (SAMN02745146_1721, A0A1M6EKL8)
  XMP + L-glutamine + ATP + H2O = GMP + L-glutamate + AMP + diphosphate + 2 H(+) [RHEA:11680]

Pathway: GMP biosynthesis (purine metabolism) in Hymenobacter daecheongensis DSM 21074.
